A KEGG organism pathway
Organism: Priestia aryabhattai (Prokaryotes > Bacteria > Bacilli > Priestia)
Genes are placed on KEGG's reference pathway by orthology. The organism may not use every step.
Only part of this genome's gene assignments is listed here.

Reaction sequence 1:
(1) L-Arginine => N2-Succinyl-L-arginine. Succinyl-CoA + L-Arginine <=> CoA + N2-Succinyl-L-arginine (R00832, EC 2.3.1.109). Catalysed by arginine N-succinyltransferase: astA (I5S86_21585), aruF (I5S86_21590).
(2) N2-Succinyl-L-arginine => N2-Succinyl-L-ornithine. N2-Succinyl-L-arginine + 2 H2O <=> N2-Succinyl-L-ornithine + CO2 + 2 Ammonia (R04189, EC 3.5.3.23). Catalysed by succinylarginine dihydrolase: astB (I5S86_21575).
(3) N2-Succinyl-L-ornithine => N-Succinyl-L-glutamate 5-semialdehyde. N2-Succinyl-L-ornithine + 2-Oxoglutarate <=> N-Succinyl-L-glutamate 5-semialdehyde + L-Glutamate (R04217, EC 2.6.1.81). Catalysed by succinylornithine aminotransferase: I5S86_21595.
(4) N-Succinyl-L-glutamate 5-semialdehyde => N-Succinyl-L-glutamate. N-Succinyl-L-glutamate 5-semialdehyde + NAD+ + H2O <=> N-Succinyl-L-glutamate + NADH + H+ (R05049, EC 1.2.1.71). Catalysed by succinylglutamic semialdehyde dehydrogenase: astD (I5S86_21580).
(5) N-Succinyl-L-glutamate => L-Glutamate. N-Succinyl-L-glutamate + H2O <=> L-Glutamate + Succinate (R00411, EC 3.5.1.96). Catalysed by succinylglutamate desuccinylase: astE (I5S86_21565).

Reaction sequence 2:
(1) L-Proline => (S)-1-Pyrroline-5-carboxylate. L-Proline + Quinone <=> (S)-1-Pyrroline-5-carboxylate + Hydroquinone (R01253, EC 1.5.5.2). Catalysed by RHH-type transcriptional regulator, proline utilization regulon repressor / proline dehydrogenase / delta 1-pyrroline-5-carboxylate dehydrogenase: putA (I5S86_03500), putA (I5S86_17060).
(2) (S)-1-Pyrroline-5-carboxylate <=> L-Glutamate 5-semialdehyde. L-Glutamate 5-semialdehyde <=> (S)-1-Pyrroline-5-carboxylate + H2O (R03314). Non-enzymatic.
(3) L-Glutamate 5-semialdehyde => L-Glutamate. L-Glutamate 5-semialdehyde + NADP+ + H2O <=> L-Glutamate + NADPH + H+ (R13148, EC 1.2.1.88). Catalysed by RHH-type transcriptional regulator, proline utilization regulon repressor / proline dehydrogenase / delta 1-pyrroline-5-carboxylate dehydrogenase: putA.

Further reactions:
L-Arginine => Agmatine. L-Arginine <=> Agmatine + CO2 (R00566, EC 4.1.1.19). Catalysed by arginine decarboxylase: speA (I5S86_25695).
N-Acetylputrescine => N4-Acetylaminobutanal. N-Acetylputrescine + H2O + Oxygen <=> N4-Acetylaminobutanal + Ammonia + Hydrogen peroxide (R04025, EC 1.4.3.4). Catalysed by monoamine oxidase: I5S86_03300.
gamma-L-Glutamylputrescine => gamma-Glutamyl-gamma-aminobutyraldehyde. gamma-L-Glutamylputrescine + H2O + Oxygen <=> gamma-Glutamyl-gamma-aminobutyraldehyde + Ammonia + Hydrogen peroxide (R07415, EC 1.4.3.-). Catalysed by gamma-glutamylputrescine oxidase: I5S86_01700, I5S86_10605, I5S86_17330, I5S86_21965.
4-Guanidinobutanamide => 4-Guanidinobutanoate. 4-Guanidinobutanamide + H2O <=> 4-Guanidinobutanoate + Ammonia (R03180, EC 3.5.1.4). Catalysed by amidase: I5S86_17015.
4-Guanidinobutanoate <=> 4-Aminobutanoate. 4-Guanidinobutanoate + H2O <=> 4-Aminobutanoate + Urea (R01990, EC 3.5.3.7). Catalysed by guanidinobutyrase: speB (I5S86_21830).
Agmatine => N-Carbamoylputrescine. Agmatine + H2O <=> N-Carbamoylputrescine + Ammonia (R01416, EC 3.5.3.12). Catalysed by agmatine deiminase: aguA (I5S86_27585).
Creatine => Urea + Sarcosine. Creatine + H2O <=> Sarcosine + Urea (R01566, EC 3.5.3.3). Catalysed by creatinase: I5S86_12640.
L-Glutamate 5-semialdehyde => L-Glutamate. L-Glutamate 5-semialdehyde + NAD+ + H2O <=> L-Glutamate + NADH + H+ (R00245, EC 1.2.1.88). Catalysed by RHH-type transcriptional regulator, proline utilization regulon repressor / proline dehydrogenase / delta 1-pyrroline-5-carboxylate dehydrogenase: putA.
(S)-1-Pyrroline-5-carboxylate => L-Glutamate. (S)-1-Pyrroline-5-carboxylate + NAD+ + 2 H2O <=> L-Glutamate + NADH + H+ (R00707, EC 1.2.1.88). Catalysed by RHH-type transcriptional regulator, proline utilization regulon repressor / proline dehydrogenase / delta 1-pyrroline-5-carboxylate dehydrogenase: putA.
L-4-Hydroxyglutamate semialdehyde => L-erythro-4-Hydroxyglutamate. L-erythro-4-Hydroxyglutamate + NADH + H+ <=> L-4-Hydroxyglutamate semialdehyde + NAD+ + H2O (R05051, EC 1.2.1.88). Catalysed by RHH-type transcriptional regulator, proline utilization regulon repressor / proline dehydrogenase / delta 1-pyrroline-5-carboxylate dehydrogenase: putA.
L-1-Pyrroline-3-hydroxy-5-carboxylate => L-erythro-4-Hydroxyglutamate. L-1-Pyrroline-3-hydroxy-5-carboxylate + NAD+ + 2 H2O <=> L-erythro-4-Hydroxyglutamate + NADH + H+ (R04444, EC 1.2.1.88). Catalysed by RHH-type transcriptional regulator, proline utilization regulon repressor / proline dehydrogenase / delta 1-pyrroline-5-carboxylate dehydrogenase: putA.
L-1-Pyrroline-3-hydroxy-5-carboxylate => L-erythro-4-Hydroxyglutamate. L-1-Pyrroline-3-hydroxy-5-carboxylate + NADP+ + 2 H2O <=> L-erythro-4-Hydroxyglutamate + NADPH + H+ (R04445, EC 1.2.1.88). Catalysed by RHH-type transcriptional regulator, proline utilization regulon repressor / proline dehydrogenase / delta 1-pyrroline-5-carboxylate dehydrogenase: putA.
Peptide => L-Proline. Peptide + H2O <=> L-Proline + Peptide (R00135, EC 3.4.11.5). Catalysed by proline iminopeptidase: pip (I5S86_03075).

Name of this pathway: Arginine and proline metabolism - Priestia aryabhattai
KEGG pathway parh00330
Class: Metabolism > Amino acid metabolism

Modules complete in this genome:
Arginine succinyltransferase pathway, arginine => glutamate (M00879)
Proline degradation, proline => glutamate (M00970)
